A KEGG organism pathway
Organism: Alligator sinensis (Chinese alligator) (Eukaryotes > Animals > Reptiles > Crocodylia)
Projected from a reference pathway through KEGG orthologs, so not all of it need apply to this organism.

[Interactions and regulation (reference wiring, genes placed by orthology)]
* Acetylcholine activates CHRM1 group (CHRM1, CHRM2, CHRM3, CHRM4, CHRM5).
* L-Adrenaline/L-Noradrenaline activates ADRA1A group (ADRA1A, ADRA1B, ADRA1D, ADRA2A, ADRA2B, ADRA2C, ADRB1, ADRB2, ADRB3, 102381567 [ADRA1A]).
* Dopamine activates DRD1 group (DRD1, DRD2, DRD3, DRD4, DRD5, 102374268 [DRD5], 102378545 [DRD5]).
* GHRL activates GHSR/102379211 [GHSR].
* KISS1 activates KISS1R.
* POMC activates MC1R group (MC1R, MC2R, MC3R, MC4R, MC5R).
* F2 group (F2, GZMM, GZMA, 102370737 [PRSS1_2_3], 102370981 [PRSS1_2_3], 102382711 [PRSS1_2_3], 102385253 [PRSS1_2_3], 102385741 [PRSS1_2_3], 102385992 [PRSS1_2_3], 102387651 [PRSS1_2_3], 102377482 [PLG], 102371192 [CTSG], 102372276 [CTSG], 102374953 [CTSG], 102386560 [CTSG], 102388488 [CTSG], 102388738 [CTSG], 112548405 [CTSG]) activates F2R group (F2R, F2RL1, F2RL2, F2RL3).
* UTS2/UTS2B activates 102372226 [UTS2R] group (102372226 [UTS2R], 102374245 [UTS2R], 102375869 [UTS2R], 102376630 [UTS2R], 102380564 [UTS2R]).
* 102372714 [AVP] activates AVPR1B/102386473 [AVPR2].
* Anandamide/2-Arachidonoylglycerol activates CNR1/CNR2.
* 2-Acetyl-1-alkyl-sn-glycero-3-phosphocholine activates PTAFR.
* CALCA group (CALCA, ADM2, IAPP, 112549186 [ADM]) activates CALCR/CALCRL.
* UCN3 activates CRHR1/CRHR2.
* Calcitonin activates CALCR/CALCRL.
* LYPD6/LYPD6B/PATE1 activates CHRNA1 group (CHRNA1, CHRNA2, CHRNA3, CHRNA4, CHRNA5, CHRNA6, CHRNA7, CHRNA9, CHRNA10, CHRNB1, CHRNB2, CHRNB3, CHRNB4, CHRND, CHRNE, CHRNG, 102371460 [CHRNA7]).
* N-Acetylaspartylglutamate activates GRIN1 group (GRIN1, GRIN2A, GRIN2B, GRIN2C, GRIN2D, GRIN3A, GRIN3B).
* 4-Aminobutanoate activates GABRA1 group (GABRA1, GABRA6, GABRA2, GABRA4, GABRA5, GABRB1, GABRB3, GABRD, GABRG2, GABRG1, GABRG3, GABRP, GABRR3, GABRR1, 102381815 [GABRA], 102370650 [GABRB], 102384784 [GABRE], 102373987 [GABRR], 102382075 [GABRQ]).
* Acetylcholine activates CHRNA1 group.
* Serotonin activates HTR1F group (HTR1F, HTR1E, HTR1A, HTR1D, HTR1B, HTR2A, HTR2B, HTR2C, HTR4, HTR6, HTR7, 102370063 [HTR7]).
* Histamine activates HRH1 group (HRH1, HRH2, HRH3, 112548647 [HRH2], 102386804 [HRH3], 102387064 [HRH3], 102387311 [HRH3], 102387564 [HRH3], 106722809 [HRH3]).
* Tyramine/Tryptamine/Octopamine activates TAAR5 group (TAAR5, 102384811 [TAAR], 102385066 [TAAR], 102385311 [TAAR], 102386622 [TAAR], 102386871 [TAAR], 102387631 [TAAR], 102387880 [TAAR], 102388138 [TAAR]).
* NMS activates NMUR1/NMUR2.
* NPVF activates NPFFR1/NPFFR2/102373632 [NPFFR1].
* PRLH/102380130 [PRH] activates 102367761 [PRLHR] group (102367761 [PRLHR], 102368024 [PRLHR], 102372881 [PRLHR], 102382791 [PRLHR]).
* PMCH activates MCHR1 group (MCHR1, MCHR2, 102370390 [MCHR1], 102376268 [MCHR1], 102388695 [MCHR1]).
* GNRH2/GNRH1 activates 102368467 [GNRHR]/102369667 [GNRHR]/102378203 [GNRHR].
* TRH activates TRHR/102386100 [TRHR]/102386980 [TRHR].
* GCG activates GCGR/102381952 [GCGR].
* GCG activates GLP1R/GLP2R.
* ATP/UTP/ADP activates P2RX1 group (P2RX1, P2RX2, P2RX3, P2RX4, P2RX5, P2RX7).
* L-Glutamate activates GRIA1 group (GRIA1, GRIA2, GRIA3, GRIA4, GRIK1, GRIK3, GRIK4, GRIK5, GRID1, GRID2, GRIN1, GRIN2A, GRIN2B, GRIN2C, GRIN2D, GRIN3A, GRIN3B, 102371662 [GRIK2]).
* L-Aspartate activates GRIA1 group.
* L-Cysteate activates GRIA1 group.
* L-Homocysteic acid activates GRIA1 group.
* APELA activates APLNR.
* AGT activates AGTR1/AGTR2.
* APLN activates APLNR.
* NPY/102381612 [PYY]/112549256 [PYY] activates NPY1R group (NPY1R, NPY2R, NPY5R, GPR83, 102373716 [NPY2R], 102378010 [NPY4R], 102384294 [NPY6R], 102377636 [GPR83], 102377877 [GPR83]).
* NPS activates NPSR1.
* FSHB/CGA activates FSHR.
* TSHB/CGA activates TSHR.
* GPHB5 activates TSHR.
* Melatonin activates MTNR1A/GPR50/102367853 [MTNR1B].
* 1-Acyl-sn-glycerol 3-phosphate activates LPAR4 group (LPAR4, LPAR1, LPAR2, LPAR3, 112551204 [LPAR1]).
* PTH/PTH2 activates PTH1R/PTH2R/102384751 [PTH1R].
* ADCYAP1 activates ADCYAP1R1.
* Glycine activates GLRA1 group (GLRA1, GLRA2, GLRA3, GLRB).
* beta-Alanine activates GLRA1 group.
* Taurine activates GLRA1 group.
* N-Arachidonyldopamine activates 102372182 [TRPV1].
* NMB/GRP activates NMBR/GRPR/BRS3.
* 102372524 [KNG]/112549141 [KNG] activates BDKRB1/BDKRB2.
* C3/102382810 [C3] activates C3AR1.
* Bombesin activates NMBR/GRPR/BRS3.
* NTS activates NTSR1.
* POMC group (POMC, PENK, PDYN, PNOC) activates OPRD1 group (OPRD1, OPRK1, OPRM1, OPRL1).
* QRFP activates QRFPR/102381670 [QRFPR].
* Morphine activates OPRD1 group.
* Endomorphin-1/Endomorphin-2 activates OPRD1 group.
* Prostaglandin E2 activates PTGER1/PTGER4.
* Sphingosine 1-phosphate/Sphinganine 1-phosphate activates S1PR1 group (S1PR1, S1PR3, S1PR2, S1PR4).
* Leukotriene B4 activates LTB4R/LTB4R2/102375042 [LTB4R1].
* VIP activates VIPR1 group (VIPR1, VIPR2, 102378136 [VIPR1], 102386989 [VIPR1]).
* N-Oleoyldopamine activates 102372182 [TRPV1].
* Anandamide activates 102372182 [TRPV1].
* Porphyrin activates TSPO2/TSPO.
* Palmitoylethanolamide activates 102372182 [TRPV1].
* C5 activates 102372244 [C5AR1].
* CCK activates CCKAR/CCKBR.
* 102368601 [OXT] activates OXTR.
* SST/102371438 [CORT] activates SSTR1 group (SSTR1, SSTR2, SSTR3, SSTR4, SSTR5).
* HCRT activates HCRTR2.
* Prostaglandin F2alpha activates PTGFR.
* Thromboxane A2 activates TBXA2R.
* AGT activates MAS1.
* RLN3/INSL3/INSL5 activates RXFP1 group (RXFP1, RXFP2, RXFP3, RXFP4, 102377168 [RXFP2], 102375035 [RXFP3]).
* L-Glutamate/L-Aspartate/L-Cysteate activates GRM1 group (GRM1, GRM2, GRM3, GRM4, GRM5, GRM7, GRM8, 102380524 [GRM7]).
* GH1 activates GHR.
* Cortisol activates NR3C1.
* Triiodothyronine/Thyroxine activates THRA/THRB.
* EDN1/EDN2 activates EDNRA/EDNRB/102382089 [EDNRB].
* GAL/102374356 [GAL] activates GALR1 group (GALR1, GALR2, GALR3, 102370299 [GALR1], 102388481 [GALR2]).
* SPX/112549523 [SPX] activates GALR1 group.
* 102374562 [TAC4] activates 102370992 [TACR1].
* TAC3 activates TACR3.
* Adenosine activates ADORA1 group (ADORA1, ADORA2A, ADORA2B, 102368757 [ADORA2A], 102385390 [ADORA3], 102387051 [ADORA3]).
* ATP/UTP/ADP activates P2RY2 group (P2RY2, P2RY1, P2RY4, P2RY6, LPAR6, LPAR4, P2RY14, P2RY13, 102380835 [P2RY2], 102374214 [LPAR6], 102384612 [LPAR6], 102376801 [P2RY10], 102378964 [P2RY10], 112551001 [CXCR8], 112551002 [CXCR8], 112551003 [CXCR8], 112551005 [CXCR8], 102367876 [P2RY8], 102385934 [P2RY8]).
* Leukotriene C4/Leukotriene D4/Leukotriene E4 activates CYSLTR1/CYSLTR2.
* 4-Aminobutanoate activates GABBR1/GABBR2/GPR156.
* LEP activates LEPR.
* PRL activates PRLR.
* Progesterone activates PGRMC1/PGRMC2.
* Progesterone activates PAQR6/PAQR9.
* Progesterone activates the complex of PGRMC1/PGRMC2 + TMEM97.

[Genes]
* 102367761: prolactin-releasing peptide receptor [K04314]
* THRA (102367768): thyroid hormone receptor alpha isoform X2 [K05547]
* 102367853: melatonin receptor type 1B [K04286]
* 102367876: P2Y purinoceptor 8-like [K08386]
* GPR156 (102367911): probable G-protein coupled receptor 156 isoform X1 [K04617]
* SSTR3 (102367952): somatostatin receptor type 3 [K04219]
* F2RL3 (102367962): proteinase-activated receptor 4 [K04236]
* 102368024: prolactin-releasing peptide receptor-like [K04314]
* PTGFR (102368194): prostaglandin F2-alpha receptor [K04262]
* MC4R (102368203): melanocortin receptor 4 [K04202]
* ADRB1 (102368318): beta-1 adrenergic receptor [K04141]
* GNRH2 (102368350): progonadoliberin-2 [K05252]
* 102368467: gonadotropin-releasing hormone II receptor-like [K04280]
* 102368601: oxytocin-neurophysin 1 [K05243]
* LPAR3 (102368731): lysophosphatidic acid receptor 3 [K04294]
* 102368757: adenosine receptor A1-like [K04266]
* MTNR1A (102368830): melatonin receptor type 1A [K04285]
* ADORA1 (102368890): adenosine receptor A1 [K04265]
* SCTR (102368923): secretin receptor [K04588]
* PGRMC1 (102368961): membrane-associated progesterone receptor component 1 [K17278]
* CALCA (102369022): calcitonin [K12332]
* LEP (102369070): leptin [K05424]
* LYPD6B (102369240): ly6/PLAUR domain-containing protein 6B isoform X1 [K25368]
* HTR1F (102369282): 5-hydroxytryptamine receptor 1F [K04153]
* MC2R (102369299): adrenocorticotropic hormone receptor [K04200]
* LPAR2 (102369379): lysophosphatidic acid receptor 2 isoform X2 [K04291]
* HTR1E (102369383): 5-hydroxytryptamine receptor 1E [K04153]
* ADRA2B (102369411): alpha-2B adrenergic receptor [K04139]
* EDN2 (102369597): endothelin-2 [K16367]
* CGA (102369642): glycoprotein hormones alpha chain [K08522]
* P2RY2 (102369654): P2Y purinoceptor 2 [K04269]
* 102369667: putative gonadotropin-releasing hormone II receptor [K04280]
* GRIK3 (102369684): glutamate receptor ionotropic, kainate 3 [K05203]
* AGTR1 (102369755): type-1 angiotensin II receptor [K04166]
* NPFFR1 (102369923): neuropeptide FF receptor 1 [K04240]
* PTH2R (102369928): parathyroid hormone 2 receptor [K04586]
* RXFP2 (102370011): relaxin receptor 2 [K04307]
* 102370063: 5-hydroxytryptamine receptor 7-like [K04163]
* HTR7 (102370178): 5-hydroxytryptamine receptor 7 [K04163]
* 102370299: LOW QUALITY PROTEIN: galanin receptor type 1-like [K04230]
* 102370390: melanin-concentrating hormone receptor 1-like [K04320]
* CHRNB2 (102370418): LOW QUALITY PROTEIN: neuronal acetylcholine receptor subunit beta-2 [K04813]
* EDNRA (102370469): endothelin-1 receptor [K04197]
* 102370546: gastric inhibitory polypeptide [K05258]
* 102370650: gamma-aminobutyric acid receptor subunit beta [K05181]
* ADORA2A (102370706): adenosine receptor A2a [K04266]
* 102370737: cationic trypsin-3-like [K01312; EC 3.4.21.4]
* UCN3 (102370831): urocortin-3 [K05257]
* GRIN1 (102370900): glutamate receptor ionotropic, NMDA 1 [K05208]
* F2 (102370968): prothrombin isoform X2 [K01313; EC 3.4.21.5]
* 102370981: anionic trypsin-like [K01312; EC 3.4.21.4]
* LYPD6 (102370987): ly6/PLAUR domain-containing protein 6 [K25367]
* 102370992: substance-P receptor [K04222]
* 102371171: lutropin subunit beta [K08521]
* 102371192: mast cell protease 1A-like [K01319; EC 3.4.21.20]
* GRIN3A (102371435): glutamate receptor ionotropic, NMDA 3A [K05213]
* 102371438: cortistatin [K05238]
* 102371460: nicotinic acetylcholine receptor alpha-7 [K04809]
* HCRTR2 (102371511): orexin receptor type 2 isoform X1 [K04239]
* PTH (102371529): parathyroid hormone [K05261]
* DRD2 (102371569): D(2) dopamine receptor isoform X1 [K04145]
* F2R (102371571): proteinase-activated receptor 1 [K03914]
* P2RX1 (102371579): P2X purinoceptor 1 [K05215]
* GABRP (102371614): gamma-aminobutyric acid receptor subunit pi [K05189]
* 102371662: glutamate receptor, ionotropic kainate 2 [K05202]
* P2RY6 (102371663): P2Y purinoceptor 6 isoform X1 [K04272]
* ADORA2B (102371776): adenosine receptor A2b [K04267]
* GPHB5 (102371802): glycoprotein hormone beta-5 [K25484]
* HTR4 (102371809): 5-hydroxytryptamine receptor 4 isoform X1 [K04160]
* VIPR2 (102371822): vasoactive intestinal polypeptide receptor 2 [K04590]
* OPRM1 (102371838): mu-type opioid receptor [K04215]
* NPY1R (102371890): neuropeptide Y receptor type 1 [K04204]
* 102372182: transient receptor potential cation channel subfamily V member 1 [K05222]
* 102372226: urotensin-2 receptor-like [K04241]
* 102372244: C5a anaphylatoxin chemotactic receptor 1 isoform X2 [K04010]
* 102372276: mast cell protease 1A-like [K01319; EC 3.4.21.20]
* ADRA1B (102372292): alpha-1B adrenergic receptor [K04136]
* GRIN2D (102372349): glutamate receptor ionotropic, NMDA 2D [K05212]
* HTR2A (102372520): 5-hydroxytryptamine receptor 2A [K04157]
* 102372524: T-kininogen 2-like [K03898]
* TAC3 (102372600): tachykinin-3 [K05240]
* GHRL (102372640): appetite-regulating hormone isoform X1 [K05254]
* 102372714: arginine vasopressin [K05242]
* GRIN2C (102372791): LOW QUALITY PROTEIN: glutamate receptor ionotropic, NMDA 2C [K05211]
* GABRR3 (102372795): gamma-aminobutyric acid receptor subunit rho-3 [K05190]
* CHRNB1 (102372861): acetylcholine receptor subunit beta [K04812]
* PMCH (102372870): pro-MCH [K05229]
* 102372881: prolactin-releasing peptide receptor-like [K04314]
* CNR1 (102372885): cannabinoid receptor 1 [K04277]
* CCKAR (102373236): cholecystokinin receptor type A [K04194]
* TSPO2 (102373321): translocator protein 2 [K05770, K28974]
* F2RL2 (102373326): proteinase-activated receptor 3 [K04235]
* CHRM5 (102373374): muscarinic acetylcholine receptor M5 [K04133]
* NMB (102373378): neuromedin-B [K05223]
* ADRB3 (102373388): beta-3 adrenergic receptor [K04143]
* HTR1A (102373416): 5-hydroxytryptamine receptor 1A [K04153]
* GLRA2 (102373490): glycine receptor subunit alpha-2 isoform X1 [K05194]
* GABRR1 (102373569): gamma-aminobutyric acid receptor subunit rho-1 isoform X1 [K05190]
* F2RL1 (102373577): proteinase-activated receptor 2 [K04234]
* GRIN2A (102373605): glutamate receptor ionotropic, NMDA 2A [K05209]
* 102373632: neuropeptide FF receptor 1-like isoform X3 [K04240]
* CALCR (102373640): calcitonin receptor [K04576]
* INSL3 (102373702): insulin-like 3 [K21999]
* 102373716: neuropeptide Y receptor type 2-like [K04205]
* PATE1 (102373759): prostate and testis expressed protein 1 [K25370]
* GHSR (102373811): growth hormone secretagogue receptor type 1 [K04284]
* CHRM4 (102373825): muscarinic acetylcholine receptor M4 [K04132]
* PTGER1 (102373858): LOW QUALITY PROTEIN: prostaglandin E2 receptor EP1 subtype [K04258]
* 102373987: gamma-aminobutyric acid receptor subunit rho [K05190]
* NPY5R (102374054): neuropeptide Y receptor type 5 [K04207]
* 102374214: lysophosphatidic acid receptor 6-like [K04273]
* 102374245: urotensin-2 receptor-like [K04241]
* 102374268: LOW QUALITY PROTEIN: D(1C) dopamine receptor-like [K05840]
* 102374356: galanin [K05244]
* S1PR3 (102374481): sphingosine 1-phosphate receptor 3 [K04290]
* 102374562: tachykinin 4 [K05241]
* QRFP (102374643): orexigenic neuropeptide QRFP [K25693]
* CHRND (102374700): acetylcholine receptor subunit delta [K04816]
* HTR6 (102374757): 5-hydroxytryptamine receptor 6 [K04162]
* LPAR6 (102374834): lysophosphatidic acid receptor 6 [K04273]
* NTS (102374905): neurotensin/neuromedin N [K05235]
* GRIA3 (102374908): glutamate receptor 3 [K05199]
* 102374953: cathepsin G-like [K01319; EC 3.4.21.20]
* GLP1R (102374966): LOW QUALITY PROTEIN: glucagon-like peptide 1 receptor [K04581]
* GPR50 (102374984): melatonin-related receptor [K04285]
* 102375035: relaxin-3 receptor 1-like [K08397]
* 102375042: leukotriene B4 receptor 1-like [K04296]
* PTGER4 (102375082): prostaglandin E2 receptor EP4 subtype [K04261]
* CHRNG (102375103): acetylcholine receptor subunit gamma [K04818]
* GALR3 (102375139): galanin receptor type 3 [K04232]
* ADRA2C (102375154): alpha-2C adrenergic receptor [K04140]
* RLN3 (102375286): relaxin-3 [K22000]
* CYSLTR2 (102375309): cysteinyl leukotriene receptor 2 [K04323]
* OXTR (102375367): oxytocin receptor [K04229]
* GABRG2 (102375400): gamma-aminobutyric acid receptor subunit gamma-2 [K05186]
* HTR1D (102375485): 5-hydroxytryptamine receptor 1D [K04153]
* PRLR (102375493): prolactin receptor [K05081]
* GLRA3 (102375534): glycine receptor subunit alpha-3 isoform X1 [K05195]
* GABRA1 (102375641): gamma-aminobutyric acid receptor subunit alpha-1 [K05175]
* P2RY4 (102375685): P2Y purinoceptor 4 [K04271]
* VIP (102375702): VIP peptides [K05264]
* 102375869: urotensin-2 receptor-like [K04241]
* GABRA6 (102375892): gamma-aminobutyric acid receptor subunit alpha-6 [K05175]
* GABRA2 (102375943): gamma-aminobutyric acid receptor subunit alpha-2 [K05175]
* ADCYAP1 (102375966): LOW QUALITY PROTEIN: pituitary adenylate cyclase-activating polypeptide [K05262]
* PNOC (102375972): prepronociceptin [K25696]
* CHRNA7 (102376107): neuronal acetylcholine receptor subunit alpha-7 [K04809]
* PTH1R (102376122): parathyroid hormone/parathyroid hormone-related peptide receptor isoform X1 [K04585]
* C3AR1 (102376143): C3a anaphylatoxin chemotactic receptor [K04009]
* GABRB1 (102376195): gamma-aminobutyric acid receptor subunit beta-1 isoform X1 [K05181]
* 102376268: melanin-concentrating hormone receptor 1-like [K04320]
* NMBR (102376277): neuromedin-B receptor [K04168]
* GRID1 (102376362): glutamate receptor ionotropic, delta-1 [K05206]
* IAPP (102376407): islet amyloid polypeptide isoform X1 [K08039]
* GRIK5 (102376432): glutamate receptor ionotropic, kainate 5 [K05205]
* PAQR9 (102376465): membrane progestin receptor epsilon [K26170]
* HCRT (102376592): orexin [K05246]
* 102376630: urotensin-2 receptor [K04241]
* ADRB2 (102376687): beta-2 adrenergic receptor [K04142]
* ADRA2A (102376693): alpha-2A adrenergic receptor [K04138]
* P2RX4 (102376745): P2X purinoceptor 4 [K05218]
* 102376801: putative P2Y purinoceptor 10 [K04274]
* TMEM97 (102376914): sigma intracellular receptor 2 [K26171]
* LPAR4 (102377038): lysophosphatidic acid receptor 4 [K04275]
* GABRG1 (102377092): LOW QUALITY PROTEIN: gamma-aminobutyric acid receptor subunit gamma-1 [K05186]
* MLN (102377106): promotilin [K05265]
* CHRM3 (102377151): muscarinic acetylcholine receptor M3 [K04131]
* 102377168: relaxin receptor 1-like isoform X1 [K04307]
* GLRA1 (102377170): glycine receptor subunit alpha-1 isoform X3 [K05193]
* GABRA4 (102377329): LOW QUALITY PROTEIN: gamma-aminobutyric acid receptor subunit alpha-4 [K05175]
* PAQR6 (102377396): membrane progestin receptor delta isoform X2 [K26169]
* P2RY13 (102377464): P2Y purinoceptor 13 [K08388]
* 102377482: plasminogen-like [K01315; EC 3.4.21.7]
* GRM4 (102377568): metabotropic glutamate receptor 4 isoform X1 [K04607]
* POMC (102377619): pro-opiomelanocortin [K05228]
* 102377636: probable G-protein coupled receptor 83 [K04210]
* CHRNE (102377749): acetylcholine receptor subunit epsilon [K04817]
* NPY2R (102377763): neuropeptide Y receptor type 2 [K04205]
* NPFFR2 (102377793): neuropeptide FF receptor 2 [K08375]
* TRH (102377808): thyrotropin releasing hormone [K05253]
* 102377877: probable G-protein coupled receptor 83 [K04210]
* VIPR1 (102377893): vasoactive intestinal polypeptide receptor 1 isoform X1 [K04589]
* 102378010: neuropeptide Y receptor type 4-like [K04206]
* GAL (102378038): galanin peptides isoform X1 [K05244]
* 102378136: vasoactive intestinal polypeptide receptor 1-like [K04589]
* C5 (102378186): complement C5 [K03994]
* 102378203: gonadotropin-releasing hormone II receptor-like [K04280]
* GRM1 (102378290): metabotropic glutamate receptor 1 [K04603]
* ADCYAP1R1 (102378376): pituitary adenylate cyclase-activating polypeptide type I receptor [K04587]
* SST (102378526): somatostatin [K05237]
* MCHR1 (102378542): melanin-concentrating hormone receptor 1 [K04320]
* 102378545: D(1) dopamine receptor-like [K05840]
* MC3R (102378589): melanocortin receptor 3 [K04201]
* 102378619: growth hormone-releasing hormone receptor [K04584]
* BDKRB2 (102378640): B2 bradykinin receptor [K03916]
* GABRD (102378661): gamma-aminobutyric acid receptor subunit delta [K05184]
* EDNRB (102378712): endothelin receptor type B [K04198]
* TBXA2R (102378787): thromboxane A2 receptor [K04264]
* GABBR1 (102378814): gamma-aminobutyric acid type B receptor subunit 1 isoform X1 [K04615]
* GLRB (102378943): glycine receptor subunit beta [K05196]
* GRM8 (102378960): metabotropic glutamate receptor 8 isoform X1 [K04610]
* 102378964: putative P2Y purinoceptor 10 [K04274]
* GRIA2 (102379192): glutamate receptor 2 isoform X1 [K05198]
* 102379211: growth hormone secretagogue receptor type 1-like [K04284]
* GLP2R (102379214): glucagon-like peptide 2 receptor [K04582]
* GRP (102379265): gastrin-releasing peptide [K05224]
* GRM7 (102379275): metabotropic glutamate receptor 7 [K04609]
* EDN1 (102379277): endothelin-1 [K16366]
* CHRM1 (102379641): muscarinic acetylcholine receptor M1 [K04129]
* P2RY1 (102379884): P2Y purinoceptor 1 [K04270]
* TSHR (102379889): thyrotropin receptor [K04249]
* SSTR1 (102380052): somatostatin receptor type 1 [K04217]
* 102380130: prolactin-releasing peptide [K05269]
* CCKBR (102380136): gastrin/cholecystokinin type B receptor [K04195]
* RXFP1 (102380404): relaxin receptor 1 [K04306]
* GRIN2B (102380409): glutamate receptor ionotropic, NMDA 2B [K05210]
* P2RX7 (102380463): P2X purinoceptor 7 isoform X1 [K05220]
* OPRD1 (102380511): delta-type opioid receptor isoform X1 [K04213]
* 102380524: metabotropic glutamate receptor 7-like [K04609]
* 102380564: urotensin-2 receptor-like [K04241]
* TSHB (102380596): thyrotropin subunit beta [K05251]
* SSTR4 (102380704): somatostatin receptor type 4 [K04220]
* 102380835: P2Y purinoceptor 2-like [K04269]
* MC1R (102380912): melanocyte-stimulating hormone receptor [K04199]
* PRL (102380918): prolactin [K05439]
* LEPR (102381080): leptin receptor isoform X1 [K05062]
* GCGR (102381100): glucagon receptor [K04583]
* GRIA4 (102381214): glutamate receptor 4 isoform X1 [K05200]
* TACR3 (102381527): neuromedin-K receptor [K04224]
* 102381567: alpha-1A adrenergic receptor-like [K04135]
* 102381612: peptide YY [K05233]
* 102381670: LOW QUALITY PROTEIN: pyroglutamylated RFamide peptide receptor-like [K08378]
* DRD5 (102381693): D(1B) dopamine receptor [K05840]
* GZMA (102381782): granzyme A [K01352; EC 3.4.21.78]
* 102381815: gamma-aminobutyric acid receptor subunit alpha [K05175]
* 102381952: glucagon receptor-like [K04583]
* HTR2B (102382062): 5-hydroxytryptamine receptor 2B isoform X1 [K04157]
* 102382075: gamma-aminobutyric acid receptor subunit theta [K05192]
* 102382089: endothelin receptor type B-like [K04198]
* HRH1 (102382115): histamine H1 receptor [K04149]
* THRB (102382134): thyroid hormone receptor beta isoform X1 [K08362]
* HTR2C (102382146): 5-hydroxytryptamine receptor 2C [K04157]
* P2RX3 (102382186): P2X purinoceptor 3 [K05217]
* NPSR1 (102382223): neuropeptide S receptor [K08376]
* TRHR (102382344): thyrotropin-releasing hormone receptor [K04282]
* C3 (102382385): complement C3 [K03990]
* DRD4 (102382464): D(4) dopamine receptor [K04147]
* PDYN (102382473): proenkephalin-B [K15840]
* HRH3 (102382485): histamine H3 receptor [K04151]
* LPAR1 (102382491): lysophosphatidic acid receptor 1 isoform X1 [K04289]
* TSPO (102382664): translocator protein [K05770]
* GALR2 (102382709): galanin receptor type 2 [K04231]
* 102382711: cationic trypsin-like [K01312; EC 3.4.21.4]
* 102382791: prolactin-releasing peptide receptor-like [K04314]
* CHRM2 (102382805): muscarinic acetylcholine receptor M2 [K04130]
* FSHB (102382808): follitropin subunit beta [K05250]
* 102382810: venom factor-like [K03990]
* ADRA1D (102382910): alpha-1D adrenergic receptor [K04137]
* GHR (102383050): growth hormone receptor isoform X2 [K05080]
* MAS1 (102383114): proto-oncogene Mas [K04303]
* APLNR (102383242): apelin receptor [K04174]
* CRHR1 (102383267): corticotropin-releasing factor receptor 1 [K04578]
* GRM2 (102383301): metabotropic glutamate receptor 2 [K04605]
* RXFP3 (102383429): relaxin-3 receptor 1 [K08397]
* GABBR2 (102383534): LOW QUALITY PROTEIN: gamma-aminobutyric acid type B receptor subunit 2 [K04615]
* GPR83 (102383603): probable G-protein coupled receptor 83 isoform X1 [K04210]
* UTS2 (102383642): urotensin-2 isoform X1 [K05248]
* NTSR1 (102383696): neurotensin receptor type 1 [K04211]
* MCHR2 (102383776): melanin-concentrating hormone receptor 2 [K05054]
* AGTR2 (102383790): type-2 angiotensin II receptor [K04167]
* P2RX2 (102383977): P2X purinoceptor 2 isoform X1 [K05216]
* OGFR (102384191): opioid growth factor receptor [K27951]
* CHRNB3 (102384238): neuronal acetylcholine receptor subunit beta-3 [K04814]
* CHRNA2 (102384246): neuronal acetylcholine receptor subunit alpha-2 isoform X1 [K04804]
* 102384294: neuropeptide Y receptor type 6-like [K04208]
* CNR2 (102384336): cannabinoid receptor 2 [K04278]
* NPY (102384352): pro-neuropeptide Y [K05232]
* AVPR1B (102384436): vasopressin V1b receptor [K04227]
* GCG (102384485): glucagon precursor [K05259]
* APLN (102384532): apelin [K05225]
* 102384612: lysophosphatidic acid receptor 5-like [K04273]
* GNRH1 (102384704): progonadoliberin-1 isoform X2 [K05252]
* 102384751: parathyroid hormone\/parathyroid hormone-related peptide receptor-like [K04585]
* 102384784: gamma-aminobutyric acid receptor subunit epsilon [K05185]
* 102384811: trace amine-associated receptor 1 [K05051]
* SSTR5 (102384854): somatostatin receptor type 5 [K04221]
* 102385066: LOW QUALITY PROTEIN: trace amine-associated receptor 4-like [K05051]
* CHRNA6 (102385075): neuronal acetylcholine receptor subunit alpha-6 [K04808]
* GRID2 (102385185): glutamate receptor ionotropic, delta-2 [K05207]
* GRIK4 (102385187): glutamate receptor ionotropic, kainate 4 isoform X1 [K05204]
* 102385253: anionic trypsin-1-like [K01312; EC 3.4.21.4]
* NPVF (102385284): pro-FMRFamide-related neuropeptide VF [K25692]
* 102385311: trace amine-associated receptor 9-like [K05051]
* CCK (102385373): cholecystokinin [K05226]
* PENK (102385376): proenkephalin-A [K18832]
* 102385390: adenosine receptor A3-like isoform X1 [K04268]
* OPRK1 (102385429): kappa-type opioid receptor [K04214]
* GRM5 (102385450): metabotropic glutamate receptor 5 isoform X1 [K04604]
* CHRNA4 (102385665): neuronal acetylcholine receptor subunit alpha-4 [K04806]
* OGFRL1 (102385733): opioid growth factor receptor-like protein 1 [K27951]
* 102385741: trypsin-like [K01312; EC 3.4.21.4]
* CHRNA3 (102385771): neuronal acetylcholine receptor subunit alpha-3 [K04805]
* CHRNA10 (102385789): neuronal acetylcholine receptor subunit alpha-10 [K04811]
* NMS (102385867): neuromedin-S [K25690]
* LTB4R (102385885): leukotriene B4 receptor 1 [K04296]
* 102385934: P2Y purinoceptor 8-like [K08386]
* 102385992: anionic trypsin-1-like [K01312; EC 3.4.21.4]
* AGT (102386069): angiotensinogen [K09821]
* 102386100: thyrotropin-releasing hormone receptor-like [K04282]
* LTB4R2 (102386146): leukotriene B4 receptor 2 [K04297]
* SSTR2 (102386199): somatostatin receptor type 2 [K04218]
* GZMM (102386315): granzyme M [K01319; EC 3.4.21.20]
* 102386473: arg8-vasotocin receptor-like [K04228]
* GABRG3 (102386483): gamma-aminobutyric acid receptor subunit gamma-3 [K05186]
* DRD3 (102386496): D(3) dopamine receptor [K04146]
* 102386560: granzyme K-like [K01319; EC 3.4.21.20]
* 102386622: trace amine-associated receptor 2 [K05051]
* NPBWR2 (102386657): neuropeptides B/W receptor type 2 [K08377]
* FSHR (102386703): follicle-stimulating hormone receptor [K04247]
* GABRA5 (102386724): gamma-aminobutyric acid receptor subunit alpha-5 [K05175]
* ADRA1A (102386772): alpha-1A adrenergic receptor [K04135]
* 102386804: histamine H3 receptor-like [K04151]
* S1PR4 (102386810): sphingosine 1-phosphate receptor 4 [K04293]
* CHRNA1 (102386830): acetylcholine receptor subunit alpha [K04803]
* GRIK1 (102386831): glutamate receptor ionotropic, kainate 1 [K05201]
* 102386871: trace amine-associated receptor 4-like [K05051]
* OPRL1 (102386916): nociceptin receptor [K04216]
* PGRMC2 (102386971): membrane-associated progesterone receptor component 2 [K17278]
* 102386980: thyrotropin-releasing hormone receptor-like [K04282]
* 102386989: vasoactive intestinal polypeptide receptor 1-like [K04589]
* P2RX5 (102387044): P2X purinoceptor 5 isoform X1 [K05219]
* 102387051: adenosine receptor A3 [K04268]
* 102387064: histamine H3 receptor-like [K04151]
* QRFPR (102387085): pyroglutamylated RFamide peptide receptor [K08378]
* NPBWR1 (102387094): neuropeptides B/W receptor type 1 [K05268]
* TAAR5 (102387126): trace amine-associated receptor 5 [K05051]
* GABRB3 (102387148): gamma-aminobutyric acid receptor subunit beta-3 isoform X1 [K05181]
* PTAFR (102387216): platelet-activating factor receptor isoform X2 [K04279]
* 102387311: histamine H3 receptor-like [K04151]
* GRM3 (102387340): metabotropic glutamate receptor 3 [K04606]
* MC5R (102387347): melanocortin receptor 5 [K04203]
* GRPR (102387459): gastrin-releasing peptide receptor [K04169]
* GH1 (102387497): somatotropin [K05438]
* S1PR2 (102387515): sphingosine 1-phosphate receptor 2 isoform X2 [K04292]
* 102387564: histamine H3 receptor-like isoform X1 [K04151]
* 102387631: trace amine-associated receptor 7a-like [K05051]
* 102387651: trypsin-3-like [K01312; EC 3.4.21.4]
* GRIN3B (102387660): glutamate receptor ionotropic, NMDA 3B [K05214]
* S1PR1 (102387729): sphingosine 1-phosphate receptor 1 [K04288]
* GALR1 (102387781): galanin receptor type 1 [K04230]
* CALCRL (102387850): calcitonin gene-related peptide type 1 receptor [K04577]
* 102387880: LOW QUALITY PROTEIN: trace amine-associated receptor 9-like [K05051]
* CRHR2 (102387930): corticotropin-releasing factor receptor 2 [K04579]
* GRIA1 (102388093): glutamate receptor 1 isoform X1 [K05197]
* 102388138: trace amine-associated receptor 9-like [K05051]
* KISS1R (102388165): kiSS-1 receptor [K08374]
* NMUR1 (102388254): neuromedin-U receptor 1 [K05052]
* CHRNA9 (102388276): LOW QUALITY PROTEIN: neuronal acetylcholine receptor subunit alpha-9 [K04810]
* HTR1B (102388334): 5-hydroxytryptamine receptor 1B [K04153]
* CHRNA5 (102388357): neuronal acetylcholine receptor subunit alpha-5 isoform X1 [K04807]
* HRH2 (102388406): histamine H2 receptor [K04150]
* NR3C1 (102388442): glucocorticoid receptor isoform X1 [K05771]
* 102388481: galanin receptor type 2-like [K04231]
* 102388488: duodenase-1-like [K01319; EC 3.4.21.20]
* CHRNB4 (102388614): neuronal acetylcholine receptor subunit beta-4 [K04815]
* NMUR2 (102388677): neuromedin-U receptor 2 [K05053]
* 102388695: melanin-concentrating hormone receptor 1-like [K04320]
* DRD1 (102388699): D(1A) dopamine receptor [K04144]
* 102388738: mast cell protease 3-like [K01319; EC 3.4.21.20]
* UTS2B (102388785): urotensin-2B [K24267]
* RXFP4 (102388884): relaxin-3 receptor 2 [K08398]
* APELA (106722032): apelin receptor early endogenous ligand [K25355]
* SPX (106722383): spexin [K25694]
* CYSLTR1 (106722437): LOW QUALITY PROTEIN: cysteinyl leukotriene receptor 1 [K04322]
* 106722809: histamine H3 receptor-like [K04151]
* BRS3 (106722911): bombesin receptor subtype-3 [K04170]
* P2RY14 (106723124): P2Y purinoceptor 14 isoform X1 [K04299]
* PTH2 (112547868): tuberoinfundibular peptide of 39 residues [K23143]
* 112548405: cathepsin G-like [K01319; EC 3.4.21.20]
* 112548647: octopamine receptor-like [K04150]
* 112549141: kininogen-1-like [K03898]
* 112549186: adrenomedullin [K12333]
* 112549256: peptide YY [K05233]
* 112549523: spexin [K25694]
* KISS1 (112550457): metastasis-suppressor KiSS-1 [K23140]
* 112551001: G-protein coupled receptor 35-like [K04276]
* 112551002: G-protein coupled receptor 35-like [K04276]
* 112551003: G-protein coupled receptor 35-like [K04276]
* 112551005: G-protein coupled receptor 35-like isoform X1 [K04276]
* 112551204: lysophosphatidic acid receptor 1-A-like [K04289]
* NPS (112551346): neuropeptide S isoform X1 [K25691]
* INSL5 (112551518): insulin-like peptide INSL5 [K22001]
* PRLH (112551681): prolactin-releasing peptide [K05269]
* BDKRB1 (112551854): B1 bradykinin receptor [K03915]
* ADM2 (112551888): ADM2 [K25343]

[Compounds on the reference map, across all species]
ATP; ADP; UDP; L-Glutamate; Glycine; L-Aspartate; UTP; beta-Alanine; Adenosine; Taurine; 4-Aminobutanoate; Histamine; Tryptamine; Progesterone; Tyramine; L-Cysteate; L-Noradrenaline; Prostaglandin E2; Prostaglandin F2alpha; 1-Acyl-sn-glycerol 3-phosphate; Prostaglandin D2; Cortisol; Serotonin; L-Adrenaline; Sphinganine 1-phosphate; Prostaglandin I2; Morphine; Melatonin; Thyroxine; Acetylcholine; Leukotriene B4; Leukotriene C4; Thromboxane A2; Triiodothyronine; Dopamine; Octopamine; 2-Acetyl-1-alkyl-sn-glycero-3-phosphocholine; Porphyrin; Leukotriene D4; Leukotriene E4; Sphingosine 1-phosphate; Lipoxin A4; Calcitonin; Anandamide; N-Acetylaspartylglutamate; N-Arachidonyldopamine; N-Oleoyldopamine; 2-Arachidonoylglycerol; Endomorphin-1; Endomorphin-2; Bombesin; L-Homocysteic acid; Palmitoylethanolamide

This pathway is Neuroactive ligand-receptor interaction - Alligator sinensis (Chinese alligator).
KEGG pathway asn04080
Class: Environmental Information Processing > Signaling molecules and interaction
